One subsystem of Gut microbiome atlas model msp_1002, a genome-scale metabolic model of unclassified Ruminococcaceae (metagenomic species pangenome msp_1002): 13 reactions.
The model file names no subsystems; reactions are grouped by the subsystem or pathway that their identifiers have in BiGG, VMH, KEGG or MetaCyc, so a group may be only a fragment of its pathway.

- NADH + H+ + Glycerone -> NAD + Glycerol in the cytosol. Glycerol:NAD+ oxidoreductase (EC 1.1.1.6), no gene assigned.
- ATP + Glycerol -> ADP + Glycerol-3-phosphate in the cytosol. ATP:glycerol 3-phosphotransferase (EC 2.7.1.30), no gene assigned.
- Glycerol-3-phosphate + Acyl-CoA -> CoA + 1-Acyl-sn-glycerol 3-phosphate in the cytosol. acyl-CoA:sn-glycerol-3-phosphate 1-O-acyltransferase (EC 2.3.1.15), no gene assigned.
- 1-Acyl-sn-glycerol 3-phosphate + Acyl-CoA -> CoA + 1,2-diacyl-sn-glycerol 3-phosphate in the cytosol. 1-acylglycerol-3-phosphate O-acyltransferase (EC 2.3.1.51), no gene assigned.
- NADH + H+ + D-Glyceraldehyde -> NAD + Glycerol in the cytosol. Glycerol:NAD+ oxidoreductase (EC 1.1.1.1, 1.1.1.2, 1.1.1.21, 1.1.1.72), no gene assigned.
- NADPH + H+ + D-Glyceraldehyde -> NADP + Glycerol in the cytosol. Glycerol:NADP+ oxidoreductase (EC 1.1.1.1, 1.1.1.2, 1.1.1.21, 1.1.1.72), no gene assigned.
- NADH + H+ + 3-Hydroxypropanal -> NAD + 1,3-Propanediol in the cytosol. propane-1,3-diol:NAD+ 1-oxidoreductase (EC 1.1.1.202), no gene assigned.
- Phosphatidylglycerol + Diglucosyl-diacylglycerol <-> 1,2-Diacyl-sn-glycerol + Glycerophosphoglycoglycerolipid in the cytosol. Phosphatidylglycerol:membrane-derived-oligosaccharide-D-glucose (EC 2.7.8.20), no gene assigned.
- ATP + 1,2-Diacyl-sn-glycerol -> ADP + 1,2-diacyl-sn-glycerol 3-phosphate in the cytosol. ATP:1,2-diacylglycerol 3-phosphotransferase (EC 2.7.1.107), no gene assigned.
- H2O + 1,2-Diacyl-sn-glycerol -> Carboxylic acid + H+ + Glyceride in the cytosol. 1,2-Diacyl-sn-glycerol acylhydrolase (EC 3.1.1.3, 3.1.1.79), no gene assigned.
- H2O + Glyceride -> Carboxylic acid + H+ + Glycerol in the cytosol. Glycerol-ester acylhydrolase (EC 3.1.1.23, 3.1.1.79), no gene assigned.
- UDP-6-sulfoquinovose + 1,2-Diacyl-sn-glycerol <-> UDP + SQDG in the cytosol. UDP-sulfoquinovose:diacylglycerol alpha-D-sulfoquinovosyltransferase (EC 2.4.1.-), no gene assigned.
- H2O + DGDG -> Galactose + MGDG in the cytosol. Digalactosyl-diacylglycerol galactohydrolase (EC 3.2.1.22), no gene assigned.

Subsystem: Glycerolipid metabolism